Organism: Jeotgalibacillus alimentarius. Proteins placed by automatic annotation (unreviewed entries).

Sub-pathway: dimethylallyl diphosphate from (2E)-4-hydroxy-3-methylbutenyl diphosphate
Step 1 of 1: 4-hydroxy-3-methylbut-2-enyl diphosphate reductase (EC 1.17.7.4). Genes: ispH (KP77_23370, A0A0C2RE71)
  isopentenyl diphosphate + 2 oxidized [2Fe-2S]-[ferredoxin] + H2O = (2E)-4-hydroxy-3-methylbut-2-enyl diphosphate + 2 reduced [2Fe-2S]-[ferredoxin] + 2 H(+) [RHEA:24488]
  dimethylallyl diphosphate + 2 oxidized [2Fe-2S]-[ferredoxin] + H2O = (2E)-4-hydroxy-3-methylbut-2-enyl diphosphate + 2 reduced [2Fe-2S]-[ferredoxin] + 2 H(+) [RHEA:24825]

Pathway: dimethylallyl diphosphate biosynthesis (isoprenoid biosynthesis) in Jeotgalibacillus alimentarius.
